# Vesicle trafficking > post-Golgi trafficking > vesicle tethering > RAB5-RAB7-dependent pathway > MON1-CCZ1 RAB7 nucleotide exchange factor complex

Organism: Physcomitrium patens
Source: MapMan bin assignment (PLAZA 5.0)

Vesicle trafficking > post-Golgi trafficking > vesicle tethering > RAB5-RAB7-dependent pathway > MON1-CCZ1 RAB7 nucleotide exchange factor complex > component MON1/SAND (2):
- LOC112280321 (vacuolar fusion protein MON1 homolog)
- LOC112287311 (vacuolar fusion protein MON1 homolog)

Vesicle trafficking > post-Golgi trafficking > vesicle tethering > RAB5-RAB7-dependent pathway > MON1-CCZ1 RAB7 nucleotide exchange factor complex > component CCZ1 (1):
LOC112293906

Identifier: 22.3.4.5.5
Parent bin: Vesicle trafficking > post-Golgi trafficking > vesicle tethering > RAB5-RAB7-dependent pathway
Child terms with annotated genes: Vesicle trafficking > post-Golgi trafficking > vesicle tethering > RAB5-RAB7-dependent pathway > MON1-CCZ1 RAB7 nucleotide exchange factor complex > component MON1/SAND (2); Vesicle trafficking > post-Golgi trafficking > vesicle tethering > RAB5-RAB7-dependent pathway > MON1-CCZ1 RAB7 nucleotide exchange factor complex > component CCZ1 (1)
